MapMan bin: Vesicle trafficking > endocytic trafficking > ubiquitylated cargo adaptation > cargo deubiquitination > deubiquitinase (AMSH)
Species: Manihot esculenta
Database: MapMan bin assignment (MapMan store resource 540)
Identifier: 22.3.2.2.1
Parent bin: Vesicle trafficking > endocytic trafficking > ubiquitylated cargo adaptation > cargo deubiquitination

Genes assigned to this bin (4):
LOC110602733 LOC110612059 LOC110615651 LOC110628526
